A KEGG organism pathway
Organism: Pseudalkalibacillus nanhaiensis (Prokaryotes > Bacteria > Bacilli > Pseudalkalibacillus)
Derived from the reference map by orthology, which does not show that the pathway is active here.
Only part of this genome's gene assignments is listed here.

## Reactions
- L-Glutamate <=> Ammonia + 2-Oxoglutarate. L-Glutamate + NADP+ + H2O <=> 2-Oxoglutarate + Ammonia + NADPH + H+ (R00248, EC 1.4.1.13). Catalysed by glutamate synthase (NADPH) large chain: gltB (V1497_09605); glutamate synthase (NADPH) small chain: V1497_09610.
- L-Glutamine + 2-Oxoglutarate => L-Glutamate. 2 L-Glutamate + NADP+ <=> L-Glutamine + 2-Oxoglutarate + NADPH + H+ (R00114, EC 1.4.1.13). Catalysed by glutamate synthase (NADPH) large chain: gltB; glutamate synthase (NADPH) small chain: V1497_09610.
- L-Glutamate => L-Glutamine. ATP + L-Glutamate + Ammonia <=> ADP + Orthophosphate + L-Glutamine (R00253, EC 6.3.1.2). Catalysed by glutamine synthetase: glnA (V1497_08790).
- L-Glutamine => Ammonia + L-Glutamate. L-Glutamine + H2O <=> L-Glutamate + Ammonia (R00256, EC 3.5.1.2, 6.3.5.5). Catalysed by glutaminase: glsA (V1497_05840), glsA (V1497_07550); carbamoyl-phosphate synthase large subunit: carB (V1497_07940); phosphoribosylformylglycinamidine synthase subunit PurQ / glutaminase: purQ (V1497_01855).
- L-Glutamine => Carbamoyl phosphate. 2 ATP + L-Glutamine + HCO3- + H2O <=> 2 ADP + Orthophosphate + L-Glutamate + Carbamoyl phosphate (R00575, EC 6.3.5.5). Catalysed by carbamoyl-phosphate synthase large subunit: carB.
- 2-Oxoglutaramate => 2-Oxoglutarate. 2-Oxoglutaramate + H2O <=> 2-Oxoglutarate + Ammonia (R00269, EC 3.5.1.3). Catalysed by omega-amidase: V1497_06675.
- L-Glutamine => D-Glucosamine 6-phosphate. L-Glutamine + D-Fructose 6-phosphate <=> L-Glutamate + D-Glucosamine 6-phosphate (R00768, EC 2.6.1.16). Catalysed by glutamine---fructose-6-phosphate transaminase (isomerizing): glmS (V1497_01075).
- L-Glutamine => 5-Phosphoribosylamine. 5-Phosphoribosylamine + Diphosphate + L-Glutamate <=> L-Glutamine + 5-Phospho-alpha-D-ribose 1-diphosphate + H2O (R01072, EC 2.4.2.14). Catalysed by amidophosphoribosyltransferase: purF (V1497_01865).
- (S)-1-Pyrroline-5-carboxylate <=> L-Glutamate. (S)-1-Pyrroline-5-carboxylate + NAD+ + 2 H2O <=> L-Glutamate + NADH + H+ (R00707, EC 1.2.1.88). Catalysed by 1-pyrroline-5-carboxylate dehydrogenase: pruA (V1497_01940).
- (S)-1-Pyrroline-5-carboxylate <=> L-Glutamate. (S)-1-Pyrroline-5-carboxylate + NADP+ + 2 H2O <=> L-Glutamate + NADPH + H+ (R00708, EC 1.2.1.88). Catalysed by 1-pyrroline-5-carboxylate dehydrogenase: pruA.
- Pyruvate => L-Alanine. L-Alanine + NAD+ + H2O <=> Pyruvate + Ammonia + NADH + H+ (R00396, EC 1.4.1.1). Catalysed by alanine dehydrogenase: ald (V1497_13965).
- 2-Oxosuccinamate => Oxaloacetate. 2-Oxosuccinamate + H2O <=> Oxaloacetate + Ammonia (R00348, EC 3.5.1.3). Catalysed by omega-amidase: V1497_06675.
- L-Aspartate => Oxaloacetate. L-Aspartate + H2O + Oxygen <=> Oxaloacetate + Ammonia + Hydrogen peroxide (R00357, EC 1.4.3.16, 1.4.3.2). Catalysed by L-aspartate oxidase: nadB (V1497_04620); L-amino-acid oxidase: V1497_06150.
- L-Aspartate <=> L-Asparagine. ATP + L-Aspartate + L-Glutamine + H2O <=> AMP + Diphosphate + L-Asparagine + L-Glutamate (R00578, EC 6.3.5.4). Catalysed by asparagine synthase (glutamine-hydrolysing): asnB (V1497_06685), asnB (V1497_15120).
- N6-(1,2-Dicarboxyethyl)-AMP => Fumarate. N6-(1,2-Dicarboxyethyl)-AMP <=> Fumarate + AMP (R01083, EC 4.3.2.2). Catalysed by adenylosuccinate lyase: purB (V1497_01840).
- N-(L-Arginino)succinate => Fumarate. N-(L-Arginino)succinate <=> Fumarate + L-Arginine (R01086, EC 4.3.2.1). Catalysed by argininosuccinate lyase: argH (V1497_01170), argH (V1497_16940).

This pathway is Alanine, aspartate and glutamate metabolism - Pseudalkalibacillus nanhaiensis.
KEGG pathway pnh00250
Class: Metabolism > Amino acid metabolism
